Gut microbiome atlas model msp_0658: Histidine metabolism
Organism: unclassified Bacteroides (metagenomic species pangenome msp_0658)
11 reactions.
The model file names no subsystems; reactions are grouped by the subsystem or pathway that their identifiers have in BiGG, VMH, KEGG or MetaCyc, so a group may be only a fragment of its pathway.

- ATP + PRPP -> PPi + Phosphoribosyl-ATP in the cytosol. 1-(5-Phospho-D-ribosyl)-ATP:pyrophosphate phosphoribosyl-transferase (EC 2.4.2.17), no gene assigned.
- H2O + Phosphoribosyl-ATP -> PPi + Phosphoribosyl-AMP in the cytosol. Phosphoribosyl-ATP pyrophosphohydrolase (EC 3.6.1.31), no gene assigned.
- H2O + Phosphoribosyl-AMP <-> phosphoribosylformiminoaicar-phosphate in the cytosol. 1-(5-phospho-D-ribosyl)-AMP 1,6-hydrolase (EC 3.5.4.19), no gene assigned.
- phosphoribosylformiminoaicar-phosphate <-> phosphoribulosylformimino-AICAR-phosphate in the cytosol. N-(5'-Phospho-D-ribosylformimino)-5-amino-1- (EC 5.3.1.16), no gene assigned.
- L-Glutamine + phosphoribulosylformimino-AICAR-phosphate -> L-Glutamate + H+ + D-erythro-imidazol-glycerol-phosphate + AICAR in the cytosol. Imidazole-glycerol-3-phosphate synthase (EC 2.4.2.-, 4.1.3.-, 4.3.2.10), no gene assigned.
- L-Glutamate + Formamide -> H2O + N-Formimino-L-glutamate in the cytosol. N-Formimino-L-glutamate formiminohydrolase (EC 3.5.3.8), no gene assigned.
- 2-Oxoglutarate + L-histidinol-phosphate <-> L-Glutamate + imidazole acetol-phosphate in the cytosol. 5-Amino-2-oxopentanoate:2-oxoglutarate aminotransferase (EC 2.6.1.9), no gene assigned.
- D-erythro-imidazol-glycerol-phosphate -> H2O + imidazole acetol-phosphate in the cytosol. D-erythro-1-(Imidazol-4-yl)glycerol 3-phosphate hydro-lyase (EC 4.2.1.19), no gene assigned.
- H2O + Carnosine <-> beta-Alanine + L-Histidine in the cytosol. Nalpha-(beta-alanyl)-L-histidine hydrolase (EC 3.4.13.3, 3.4.13.20), no gene assigned.
- L-Histidine <-> NH3 + Urocanate in the cytosol. L-Histidine ammonia-lyase (EC 4.3.1.3), no gene assigned.
- H2O + L-histidinol-phosphate -> Phosphate + H+ + L-Histidinol in the cytosol. L-Histidinol-phosphate phosphohydrolase (EC 3.1.3.15), no gene assigned.